One subsystem of Gut microbiome atlas model msp_0751, a genome-scale metabolic model of unclassified Christensenellaceae-Catabacteriaceae (metagenomic species pangenome msp_0751): 6 reactions.
The model file names no subsystems; reactions are grouped by the subsystem or pathway that their identifiers have in BiGG, VMH, KEGG or MetaCyc, so a group may be only a fragment of its pathway.

1. Oxalosuccinate:NADP+ oxidoreductase (decarboxylating), EC 1.1.1.42
   H+ + Oxalosuccinate -> CO2 + 2-Oxoglutarate  (cytosol)

2. Pyruvate:carbon-dioxide ligase (ADP-forming), EC 6.4.1.1
   ATP + Pyruvate + H2CO3 <-> ADP + Phosphate + Oxaloacetate + H+  (cytosol)

3. citrate hydro-lyase, EC 4.2.1.3, 4.2.1.4
   Citrate <-> H2O + cis-Aconitate  (cytosol)

4. isocitrate hydro-lyase, EC 4.2.1.3
   Isocitrate <-> H2O + cis-Aconitate  (cytosol)

5. Isocitrate:NADP+ oxidoreductase (decarboxylating), EC 1.1.1.42
   NADPH + H+ + Oxalosuccinate -> NADP + Isocitrate  (cytosol)

6. Succinate:ubiquinone oxidoreductase, EC 1.3.5.1
   Succinate + Q <-> Fumarate + QH2  (cytosol)

Subsystem: Citrate cycle (TCA cycle)